# Carbohydrate metabolism > starch metabolism > degradation

Organism: Chara braunii
Source: MapMan bin assignment (PLAZA 5.0)

Carbohydrate metabolism > starch metabolism > degradation > phosphorylation (3):
CBR_g12420, CBR_g30239, CBR_g39013

Carbohydrate metabolism > starch metabolism > degradation > dephosphorylation (1):
CBR_g34939

Carbohydrate metabolism > starch metabolism > degradation > hydrolysis and phosphorolysis (6):
CBR_g16839, CBR_g17035, CBR_g31505, CBR_g45721, CBR_g494, CBR_g55247

Carbohydrate metabolism > starch metabolism > degradation > sugar translocation (3):
CBR_g17686, CBR_g17688, CBR_g39323

Carbohydrate metabolism > starch metabolism > degradation > maltose metabolism (3):
CBR_g46894 CBR_g49315 CBR_g6687

Identifier: 3.2.3
Parent bin: Carbohydrate metabolism > starch metabolism
Child terms with annotated genes: Carbohydrate metabolism > starch metabolism > degradation > phosphorylation (3); Carbohydrate metabolism > starch metabolism > degradation > dephosphorylation (1); Carbohydrate metabolism > starch metabolism > degradation > hydrolysis and phosphorolysis (6); Carbohydrate metabolism > starch metabolism > degradation > sugar translocation (3); Carbohydrate metabolism > starch metabolism > degradation > maltose metabolism (3)
